One subsystem of EMBL GEMs Erwinia teleogrylli SCU B244, a genome-scale metabolic model of Erwinia teleogrylli SCU B244: 6 reactions and 8 genes.
The model file names no subsystems; reactions are grouped by the subsystem or pathway that their identifiers have in BiGG, VMH, KEGG or MetaCyc, so a group may be only a fragment of its pathway.

1. Glutaminase, EC 6.3.5.5
   L-Glutamine + H2O -> L-Glutamate + Ammonium  (periplasm)
   Genes: WP_058913371.1 or WP_058914391.1

2. Glutamine synthetase, EC 6.3.1.2
   ATP + L-Glutamate + Ammonium -> ADP + L-Glutamine + H+ + Phosphate  (cytosol)
   Genes: WP_058911937.1

3. Glutaminase, EC 6.3.5.5
   L-Glutamine + H2O -> L-Glutamate + Ammonium  (cytosol)
   Genes: WP_058910012.1 or WP_058912916.1 or WP_058914391.1

4. Glutamate dehydrogenase  NAD, EC 1.4.1.4
   L-Glutamate + H2O + NAD+ -> 2-Oxoglutarate + H+ + NADH + Ammonium  (cytosol)
   Genes: WP_058909787.1

5. Glutamate dehydrogenase (NADP), EC 1.4.1.4
   L-Glutamate + H2O + NADP+ <-> 2-Oxoglutarate + H+ + NADPH + Ammonium  (cytosol)
   Genes: WP_058909787.1

6. Glutamate synthase (NADPH), EC 1.4.1.13
   2-Oxoglutarate + L-Glutamine + H+ + NADPH -> 2 L-Glutamate + NADP+  (cytosol)
   Genes: WP_058910807.1 and WP_071608818.1

Subsystem: Glutamate metabolism